Organism: Allium sativum
Source: MapMan bin assignment (PLAZA 5.0)

Genes assigned to this bin (1):
- Asa2G06176

MapMan bin: Chromatin organisation > post-translational histone modification > histone arginine methylation > TDRD3-TOP3B methyl-arginine reader complex > topoisomerase component TOP3b
Identifier: 12.3.4.3.2
Parent bin: Chromatin organisation > post-translational histone modification > histone arginine methylation > TDRD3-TOP3B methyl-arginine reader complex
